Pathway: O-Antigen nucleotide sugar biosynthesis - Dickeya zeae
KEGG pathway dzc00541
Organism: Dickeya zeae (Prokaryotes > Bacteria > Enterobacteria > Dickeya)
The steps and any description are KEGG's general ones. This genome's genes are matched to them by orthology.
Only part of this genome's gene assignments is listed here.
Class: Metabolism > Glycan biosynthesis and metabolism

## Und-P-alpha-L-Ara4N biosynthesis, UDP-Glc => UDP-L-Ara4FN => Und-P-alpha-L-Ara4N (module M00761, complete in this genome)
Step 1: UDP-glucose => UDP-glucuronate. UDP-glucose + H2O + 2 NAD+ <=> UDP-glucuronate + 2 NADH + 2 H+ (R00286, EC 1.1.1.22). Catalysed by UDPglucose 6-dehydrogenase: W909_06370.
Step 2: UDP-glucuronate => UDP-L-Ara4O. Reaction R07658.
Step 3: UDP-L-Ara4O => UDP-L-Ara4N. UDP-L-Ara4O + L-Glutamate <=> UDP-L-Ara4N + 2-Oxoglutarate (R07659, EC 2.6.1.87). Catalysed by UDP-4-amino-4-deoxy-L-arabinose-oxoglutarate aminotransferase: W909_20280.
Step 4: UDP-L-Ara4N => UDP-L-Ara4FN. Reaction R07660.
Step 5: UDP-L-Ara4FN => Undecaprenyl phosphate alpha-L-Ara4FN. UDP-L-Ara4FN + di-trans,poly-cis-Undecaprenyl phosphate <=> Undecaprenyl phosphate alpha-L-Ara4FN + UDP (R07661, EC 2.4.2.53). Catalysed by undecaprenyl-phosphate 4-deoxy-4-formamido-L-arabinose transferase: W909_20285.
Step 6: Undecaprenyl phosphate alpha-L-Ara4FN => Undecaprenyl phosphate alpha-L-Ara4N. Reaction R07662.

## Further reactions
  Sedoheptulose 7-phosphate <=> D-glycero-beta-D-manno-Heptose 7-phosphate (R05645, EC 5.3.1.28). Catalysed by D-sedoheptulose 7-phosphate isomerase: gmhA (W909_15560).
  ADP-D-glycero-beta-D-manno-heptose <=> ADP-L-glycero-beta-D-manno-heptose (R05176, EC 5.1.3.20). Catalysed by ADP-L-glycero-D-manno-heptose 6-epimerase: rfaD (W909_00800).
  3-Deoxy-D-manno-octulosonate => CMP-3-deoxy-D-manno-octulosonate. CTP + 3-Deoxy-D-manno-octulosonate <=> Diphosphate + CMP-3-deoxy-D-manno-octulosonate (R03351, EC 2.7.7.38). Catalysed by 3-deoxy-manno-octulosonate cytidylyltransferase (CMP-KDO synthetase): W909_08800.
  dTDP-4-oxo-6-deoxy-D-glucose <=> dTDP-4-dehydro-beta-L-rhamnose (R06514, EC 5.1.3.13). Catalysed by dTDP-4-dehydrorhamnose 3,5-epimerase: W909_06325.
  Sedoheptulose 7-phosphate <=> D-glycero-alpha-D-manno-Heptose 7-phosphate (R09769, EC 5.3.1.28). Catalysed by D-sedoheptulose 7-phosphate isomerase: gmhA.
  dTDP-4-oxo-6-deoxy-D-glucose => dTDP-4-amino-4,6-dideoxy-D-galactose. dTDP-4-amino-4,6-dideoxy-D-galactose + 2-Oxoglutarate <=> dTDP-4-oxo-6-deoxy-D-glucose + L-Glutamate (R04438, EC 2.6.1.59). Catalysed by dTDP-4-amino-4,6-dideoxygalactose transaminase: W909_18975.
  UDP-N-acetyl-D-mannosamine => UDP-N-acetyl-D-mannosaminouronate. UDP-N-acetyl-D-mannosamine + 2 NAD+ + H2O <=> UDP-N-acetyl-D-mannosaminouronate + 2 NADH + 2 H+ (R03317, EC 1.1.1.336). Catalysed by UDP-N-acetyl-D-mannosaminuronic acid dehydrogenase: wecC (W909_18985).
  D-Mannose 1-phosphate <=> GDP-mannose. GTP + D-Mannose 1-phosphate <=> Diphosphate + GDP-mannose (R00885, EC 2.7.7.13). Catalysed by mannose-1-phosphate guanylyltransferase: cpsB (W909_06350).
  D-Glucose 1-phosphate <=> UDP-glucose. UTP + D-Glucose 1-phosphate <=> Diphosphate + UDP-glucose (R00289, EC 2.7.7.9). Catalysed by UTP--glucose-1-phosphate uridylyltransferase: W909_06375, W909_09375.
  N-Acetyl-alpha-D-glucosamine 1-phosphate => UDP-N-acetyl-alpha-D-glucosamine. UTP + N-Acetyl-alpha-D-glucosamine 1-phosphate <=> Diphosphate + UDP-N-acetyl-alpha-D-glucosamine (R00416, EC 2.7.7.23). Catalysed by bifunctional UDP-N-acetylglucosamine pyrophosphorylase / glucosamine-1-phosphate N-acetyltransferase: glmU (W909_20200).

## Modules complete in this genome
  CMP-KDO biosynthesis, ribulose-5P => CMP-KDO (M00063)
  ADP-LDmanHep biosynthesis, sedoheptulose-7P => ADP-LDmanHep (M00064)
  Und-P-alpha-L-Ara4N biosynthesis, UDP-Glc => UDP-L-Ara4FN => Und-P-alpha-L-Ara4N (M00761)
  dTDP-L-Rha biosynthesis, Glc-1P => dTDP-L-Rha (M00793)
  UDP-ManNAcA biosynthesis, UDP-GlcNAc => UDP-ManNAcA (M01014)
  dTDP-D-Fuc4NAc biosynthesis, Glc-1P => dTDP-D-Fuc4NAc (M01025)
